Gut microbiome atlas model msp_0784: Cysteine and methionine metabolism
Organism: unclassified Ruminococcaceae (metagenomic species pangenome msp_0784)
31 reactions.
The model file names no subsystems; reactions are grouped by the subsystem or pathway that their identifiers have in BiGG, VMH, KEGG or MetaCyc, so a group may be only a fragment of its pathway.

- H2O + S-Adenosyl-homocysteine ⇌ Adenine + S-Ribosylhomocysteine in the cytosol. S-Adenosyl-L-homocysteine homocysteinylribohydrolase (EC 3.2.2.9), no gene assigned.
- H2O + 5-Methylthioadenosine ⇌ Adenine + 5-Methylthio-D-ribose in the cytosol. Methylthioadenosine methylthioribohydrolase (EC 3.2.2.16, 3.2.2.9), no gene assigned.
- Phosphate + H+ + 5-Methylthioadenosine ⇌ Adenine + methylthioribose-1-phosphate in the cytosol. 5'-Methylthioadenosine:orthophosphate (EC 2.4.2.28), no gene assigned.
- methylthioribose-1-phosphate ⇌ methylthioribulose-1-phosphate in the cytosol. 5-Methylthio-5-deoxy-D-ribose-1-phosphate ketol-isomerase (EC 5.3.1.23), no gene assigned.
- methylthioribulose-1-phosphate → H2O + 2,3-diketo5-methylthio-1-phosphopentane in the cytosol. S-Methyl-5-thio-D-ribulose-1-phosphate hydro-lyase (EC 4.2.1.109), no gene assigned.
- 2,3-diketo5-methylthio-1-phosphopentane ⇌ H+ + 2-Hydroxy-3-keto-5-methylthiopentenyl-1-phosphate in the cytosol. 2,3-diketo-5-methylthiopentyl-1-phosphate enolase (EC 3.1.3.77), no gene assigned.
- H2O + 2-Hydroxy-3-keto-5-methylthiopentenyl-1-phosphate → Phosphate + H+ + 1,2-dihydroxy-3-keto-5-methylthiopentene in the cytosol. 2-hydroxy-3-keto-5-methylthiopentenyl-1-phosphate phophatase (EC 3.1.3.77), no gene assigned.
- O2 + 1,2-dihydroxy-3-keto-5-methylthiopentene → Formate + H+ + 4-methylthio 2-oxobutyrate in the cytosol. 1,2-dihydroxy-5-(methylthio)pent-1-en-3-one:oxygen oxidoreductase (EC 1.13.11.54), no gene assigned.
- L-Glutamate + 4-methylthio 2-oxobutyrate ⇌ 2-Oxoglutarate + L-Methionine in the cytosol. 2-keto-4-methylthiobutyrate transamination (EC 2.6.1.5, 2.6.1.57), no gene assigned.
- 2-Oxoglutarate + L-Cysteine ⇌ L-Glutamate + Mercaptopyruvate in the cytosol. L-Cysteine:2-oxoglutarate aminotransferase (EC 2.6.1.3, 2.6.1.1), no gene assigned.
- 2-Oxoglutarate + L-Cysteate ⇌ L-Glutamate + 3-Sulfopyruvate in the cytosol. L-Cysteate:2-oxoglutarate aminotransferase (EC 2.6.1.1), no gene assigned.
- L-Glutamate + 3-Sulfinopyruvate → 2-Oxoglutarate + 3-Sulfinoalanine in the cytosol. 3-Sulfino-L-alanine:2-oxoglutarate aminotransferase (EC 2.6.1.1), no gene assigned.
- NADH + H+ + 3-Sulfopyruvate → NAD + (2R)-3-Sulfolactate in the cytosol. (R)-2-hydroxyacid:NAD+ oxidoreductase (EC 1.1.1.272), no gene assigned.
- H2O + ATP + L-Methionine ⇌ Phosphate + PPi + S-Adenosyl-L-methionine in the cytosol. ATP:L-methione S-adenosyltransferase (EC 2.5.1.6), no gene assigned.
- S-Adenosyl-L-methionine + H+ → CO2 + S-Adenosylmethioninamine in the cytosol. S-Adenosyl-L-methionine carboxy-lyase (EC 4.1.1.50), no gene assigned.
- Putrescine + S-Adenosylmethioninamine → H+ + 5-Methylthioadenosine + Spermidine in the cytosol. S-Adenosylmethioninamine:putrescine 3-aminopropyltransferase (EC 2.5.1.16), no gene assigned.
- H2O + L-Methionine ⇌ NH3 + 2-Oxobutyrate + MTTL in the cytosol. L-Methionine methanethiol-lyase (deaminating) (EC 4.4.1.11), no gene assigned.
- Acetyl-CoA + L-Serine → CoA + O-Acetyl-L-serine in the cytosol. serine O-acetyltransferase (EC 2.3.1.30), no gene assigned.
- H2S + O-Acetyl-L-serine → Acetate + H+ + L-Cysteine in the cytosol. O3-Acetyl-L-serine acetate-lyase (adding hydrogen sulfide) (EC 2.5.1.47, 2.5.1.65, 4.2.99.8), no gene assigned.
- L-Cysteine + O-Acetyl-L-homoserine ⇌ Acetate + Cystathionine in the cytosol. O-Acetyl-L-homoserine succinate-lyase (adding cysteine) (EC 2.5.1.49, 4.2.99.9), no gene assigned.
- H2O + L-Cysteine → NH3 + Pyruvate + H2S in the cytosol. L-Cysteine L-homocysteine-lyase (deaminating) (EC 4.1.99.1, 4.4.1.1, 4.4.1.8), no gene assigned.
- H2O + L-Cystine ⇌ NH3 + Pyruvate + Thiocysteine in the cytosol. L-Cystine Lysteine-lyase (deaminating) (EC 4.4.1.1, 4.4.1.8), no gene assigned.
- H2S + O-Acetyl-L-homoserine → Acetate + H+ + Homocysteine in the cytosol. O-Acetyl-L-homoserine acetate-lyase (adding methanethiol) (EC 2.5.1.49, 4.2.99.8, 4.2.99.10), no gene assigned.
- 5-Methyltetrahydrofolate + Homocysteine → L-Methionine + Tetrahydrofolate in the cytosol. 5-Methyltetrahydrofolate:L-homocysteine S-methyltransferase (EC 2.1.1.13, 2.1.1.14), no gene assigned.
- O2 + L-Cysteine → H+ + 3-Sulfinoalanine in the cytosol. L-Cysteine:oxygen oxidoreductase (EC 1.13.11.20), no gene assigned.
- L-Serine ⇌ H2O + Dehydroalanine in the cytosol. L-Serine hydro-lyase (deaminating) (EC 4.3.1.17), no gene assigned.
- Acetyl-CoA + L-Homoserine → CoA + O-Acetyl-L-homoserine in the cytosol. Acetyl-CoA:L-homoserine O-acetyltransferase (EC 2.3.1.31), no gene assigned.
- H2S2O3 + O-Acetyl-L-homoserine + trdrd → Acetate + Sulfite + Homocysteine + trdox in the cytosol. O-Acetyl-L-homoserine acetate-lyase (adding methanethiol) (EC 2.5.1.49), no gene assigned.
- Succinyl-CoA + L-Homoserine → CoA + O-Succinyl-L-homoserine in the cytosol. Succinyl-CoA:L-homoserine O-succinyltransferase (EC 2.3.1.46), no gene assigned.
- L-Methionine S-oxide + trdrd → H2O + L-Methionine + trdox in the cytosol. L-methionine:oxidized-thioredoxin S-oxidoreductase (EC 1.8.4.13, 1.8.4.14), no gene assigned.
- H2O + L-Cysteate → NH3 + Pyruvate + Sulfite in the cytosol. L-cysteate bisulfite-lyase (deaminating) (EC 4.4.1.25), no gene assigned.